PpGpp biosynthesis in [Collinsella] massiliensis

Class: Purine metabolism. Proteins placed by automatic annotation (unreviewed entries).

Sub-pathway: ppGpp from GTP
Step 1 of 2: GTP diphosphokinase (EC 2.7.6.5). Genes: B5G02_08965 (A0A1Y3XK34)
  GTP + ATP = guanosine 3'-diphosphate 5'-triphosphate + AMP [RHEA:22088]
